DUMP biosynthesis in Bartonella clarridgeiae 73

Class: Pyrimidine metabolism. Proteins placed by automatic annotation (unreviewed entries).

Sub-pathway: dUMP from dCTP (dUTP route)
Step 2 of 2: dUTP diphosphatase (EC 3.6.1.23). Genes: dut (BARCL_1209, E6YJ43)
  dUTP + H2O = dUMP + diphosphate + H(+) [RHEA:10248]
